Organism: Homo sapiens
Evidence: text mining, prediction, high-throughput screens or automatic expansion of pathway diagrams; not curated as such by hand

Text-mined or predicted regulation:
Transcription factors without a cited paper, each regulates transcription of [this gene product]: CTCF, EGR1, ESR1 [PAZAR, DoRothEA confidence D]; ZNF740 [ReMap, DoRothEA confidence D]

Target: PRRT1
Identifier: Q99946
Protein name: Proline-rich transmembrane protein 1